Organism: Flavobacterium alkalisoli. Proteins placed by automatic annotation (unreviewed entries).

Sub-pathway: glutaryl-CoA from L-lysine
Step 6 of 6: dihydrolipoyllysine-residue succinyltransferase (EC 2.3.1.61). Genes: odhB (FUA48_02555, A0A5B9FUT7)
  N(6)-[(R)-dihydrolipoyl]-L-lysyl-[protein] + succinyl-CoA = N(6)-[(R)-S(8)-succinyldihydrolipoyl]-L-lysyl-[protein] + CoA [RHEA:15213]

Pathway: L-lysine degradation via saccharopine pathway (amino-acid degradation) in Flavobacterium alkalisoli.
